Protein biosynthesis > ribosome biogenesis > small ribosomal subunit (SSU) > SSU processome > pre-40S ribosomal subunit nuclear assembly > UtpC module
Oryza alta, MapMan bin assignment (PLAZA 5.0)

Identifier: 17.1.3.2.1.4
Parent bin: Protein biosynthesis > ribosome biogenesis > small ribosomal subunit (SSU) > SSU processome > pre-40S ribosomal subunit nuclear assembly
Child terms with annotated genes: Protein biosynthesis > ribosome biogenesis > small ribosomal subunit (SSU) > SSU processome > pre-40S ribosomal subunit nuclear assembly > UtpC module > assembly factor (UTP22) (2); Protein biosynthesis > ribosome biogenesis > small ribosomal subunit (SSU) > SSU processome > pre-40S ribosomal subunit nuclear assembly > UtpC module > assembly factor (RRP7) (2)

Protein biosynthesis > ribosome biogenesis > small ribosomal subunit (SSU) > SSU processome > pre-40S ribosomal subunit nuclear assembly > UtpC module > assembly factor (UTP22) (2):
- GWHGAZTO013848
- GWHGAZTO065763

Protein biosynthesis > ribosome biogenesis > small ribosomal subunit (SSU) > SSU processome > pre-40S ribosomal subunit nuclear assembly > UtpC module > assembly factor (RRP7) (2):
- GWHGAZTO072210
- GWHGAZTO020576
